EMBL GEMs Salinimicrobium catena CGMCC 1 6101: Folate biosynthesis
Organism: Salinimicrobium catena CGMCC 1 6101
3 reactions and 3 genes.
The model file names no subsystems; reactions are grouped by the subsystem or pathway that their identifiers have in BiGG, VMH, KEGG or MetaCyc, so a group may be only a fragment of its pathway.

- Dihydroneopterin => Glycolaldehyde + 2 Amino 4 hydroxy 6 hydroxymethyl 7 8 dihydropteridine in the cytosol. Dihydroneopterin aldolase, encoded by WP_093111300.1.
- 4-Aminobenzoate + 2 Amino 4 hydroxy 6 hydroxymethyl 7 8 dihydropteridine => Dihydropteroate + H2O in the cytosol. Dihydropteroate synthase, encoded by WP_093113413.1.
- Chorismate + Ammonium => 4-amino-4-deoxychorismate + H2O in the cytosol. PABB (EC 2.6.1.85), encoded by WP_093112558.1.